One subsystem of Lelliottia_amnigena_S13_bc13_testmultiplegenomes (TheMEMOLab/SalmonMicrobialGenomeAtlas_SMGA), a genome-scale metabolic model of Lelliottia amnigena: 24 reactions and 29 genes.

1. Deoxyribokinase, EC 2.7.1.15
   ATP + 2-deoxy-D-ribose → 2-deoxy-D-ribose 5-phosphate(2-) + ADP + H+  (cytosol)
   Genes: Lelliottia_amnigena_S13_bc13__testmultiplegenomes.RAST.CDS.3904

2. 2-Deoxy-D-ribose-5-phosphate acetaldehyde-lyase
   2-deoxy-D-ribose 5-phosphate(2-) ⇌ Acetaldehyde + Glyceraldehyde 3-phosphate  (cytosol)
   Genes: Lelliottia_amnigena_S13_bc13__testmultiplegenomes.RAST.CDS.3230

3. Transaldolase, EC 2.2.1.2
   Glyceraldehyde 3-phosphate + Sedoheptulose 7-phosphate ⇌ D-Erythrose 4-phosphate + D-Fructose 6-phosphate  (cytosol)
   Genes: Lelliottia_amnigena_S13_bc13__testmultiplegenomes.RAST.CDS.144 or Lelliottia_amnigena_S13_bc13__testmultiplegenomes.RAST.CDS.3196

4. Sedoheptulose 1,7-bisphosphate D-glyceraldehyde-3-phosphate-lyase, EC 4.1.2, 4.1.2.13
   Sedoheptulose 1,7-bisphosphate ⇌ Dihydroxyacetone phosphate + D-Erythrose 4-phosphate  (cytosol)
   Genes: Lelliottia_amnigena_S13_bc13__testmultiplegenomes.RAST.CDS.4842 or (Lelliottia_amnigena_S13_bc13__testmultiplegenomes.RAST.CDS.409 or Lelliottia_amnigena_S13_bc13__testmultiplegenomes.RAST.CDS.408)

5. Transketolase, EC 2.2.1.1
   D-Erythrose 4-phosphate + D-xylulose 5-phosphate(2-) ⇌ D-Fructose 6-phosphate + Glyceraldehyde 3-phosphate  (cytosol)
   Genes: (Lelliottia_amnigena_S13_bc13__testmultiplegenomes.RAST.CDS.4839 or Lelliottia_amnigena_S13_bc13__testmultiplegenomes.RAST.CDS.143) or Lelliottia_amnigena_S13_bc13__testmultiplegenomes.RAST.CDS.246 or Lelliottia_amnigena_S13_bc13__testmultiplegenomes.RAST.CDS.245

6. Transketolase, EC 2.2.1.1
   alpha-D-Ribose 5-phosphate + D-xylulose 5-phosphate(2-) ⇌ Glyceraldehyde 3-phosphate + Sedoheptulose 7-phosphate  (cytosol)
   Genes: (Lelliottia_amnigena_S13_bc13__testmultiplegenomes.RAST.CDS.143 or Lelliottia_amnigena_S13_bc13__testmultiplegenomes.RAST.CDS.4839) or Lelliottia_amnigena_S13_bc13__testmultiplegenomes.RAST.CDS.246 or Lelliottia_amnigena_S13_bc13__testmultiplegenomes.RAST.CDS.245

7. ATPSedoheptulose 7-phosphate 1-phosphotransferase, EC 2.7.1, 2.7.1.11
   ATP + Sedoheptulose 7-phosphate → ADP + H+ + Sedoheptulose 1,7-bisphosphate  (cytosol)
   Genes: Lelliottia_amnigena_S13_bc13__testmultiplegenomes.RAST.CDS.3987

8. 2-Deoxy-D-Ribose 1-Phosphate 1, 5-Phosphomutase Ec:5.4.2.7
   2-Deoxy-D-ribose 1-phosphate ⇌ 2-deoxy-D-ribose 5-phosphate(2-)  (cytosol)
   Genes: Lelliottia_amnigena_S13_bc13__testmultiplegenomes.RAST.CDS.3228

9. Glucose 6-Phosphate Dehydrogenase, EC 1.1.1.363, 1.1.1.49
   D-Glucose 6-phosphate + NADP+ ⇌ 6-phospho-D-glucono-1,5-lactone + H+ + NADPH  (cytosol)
   Genes: Lelliottia_amnigena_S13_bc13__testmultiplegenomes.RAST.CDS.802

10. 6-Phosphogluconolactonase, EC 3.1.1.31
   6-phospho-D-glucono-1,5-lactone + H2O → 6-Phospho-D-gluconate + H+  (cytosol)
   Genes: Lelliottia_amnigena_S13_bc13__testmultiplegenomes.RAST.CDS.2490

11. 6-phosphogluconate dehydratase, EC 4.2.1.12
   6-Phospho-D-gluconate → 2-Dehydro-3-deoxy-D-gluconate 6-phosphate + H2O  (cytosol)
   Genes: Lelliottia_amnigena_S13_bc13__testmultiplegenomes.RAST.CDS.803

12. Phosphogluconate Dehydrogenase, EC 1.1.1.351, 1.1.1.44
   6-Phospho-D-gluconate + NADP+ → CO2 + NADPH + D-ribulose 5-phosphate(2-)  (cytosol)
   Genes: Lelliottia_amnigena_S13_bc13__testmultiplegenomes.RAST.CDS.505 or Lelliottia_amnigena_S13_bc13__testmultiplegenomes.RAST.CDS.505

13. Ribulose 5-Phosphate 3-Epimerase, EC 5.1.3.1
   D-ribulose 5-phosphate(2-) ⇌ D-xylulose 5-phosphate(2-)  (cytosol)
   Genes: Lelliottia_amnigena_S13_bc13__testmultiplegenomes.RAST.CDS.4296

14. Ribose-5-Phosphate Isomerase, EC 5.3.1.6
   alpha-D-Ribose 5-phosphate ⇌ D-ribulose 5-phosphate(2-)  (cytosol)
   Genes: Lelliottia_amnigena_S13_bc13__testmultiplegenomes.RAST.CDS.4847

15. phosphogluconate dehydrogenase, NAD-dependent
   6-Phospho-D-gluconate + NAD+ → CO2 + NADH + D-ribulose 5-phosphate(2-)  (cytosol)
   Genes: Lelliottia_amnigena_S13_bc13__testmultiplegenomes.RAST.CDS.505

16. Glucose dehydrogenase (ubiquinone-8 as acceptor)
   D-glucose [extracellular space] + H2O [extracellular space] + Ubiquinone-8 [cytosol] → D-gluconate [extracellular space] + H+ [extracellular space] + Ubiquinol-8 [cytosol]
   Genes: (Lelliottia_amnigena_S13_bc13__testmultiplegenomes.RAST.CDS.2395 or Lelliottia_amnigena_S13_bc13__testmultiplegenomes.RAST.CDS.2394) or (Lelliottia_amnigena_S13_bc13__testmultiplegenomes.RAST.CDS.3079 or Lelliottia_amnigena_S13_bc13__testmultiplegenomes.RAST.CDS.3080)

17. gluconokinase, EC 2.7.1.12
   ATP + D-gluconate → 6-Phospho-D-gluconate + ADP + H+  (cytosol)
   Genes: Lelliottia_amnigena_S13_bc13__testmultiplegenomes.RAST.CDS.4238

18. Phosphopentomutase, EC 5.4.2, 5.4.2.2, 5.4.2.7
   alpha-D-Ribose 1-phosphate ⇌ alpha-D-Ribose 5-phosphate  (cytosol)
   Genes: Lelliottia_amnigena_S13_bc13__testmultiplegenomes.RAST.CDS.3228

19. Phosphoribosylpyrophosphate Synthetase, EC 2.7.6.1
   ATP + alpha-D-Ribose 5-phosphate ⇌ AMP + H+ + 5-Phospho-alpha-D-ribose 1-diphosphate  (cytosol)
   Genes: Lelliottia_amnigena_S13_bc13__testmultiplegenomes.RAST.CDS.904 or Lelliottia_amnigena_S13_bc13__testmultiplegenomes.RAST.CDS.905

20. ribose-1,5-bisphosphokinase, EC 2.7.4.23
   ATP + D-Ribose 1,5-bisphosphate → ADP + 5-Phospho-alpha-D-ribose 1-diphosphate  (cytosol)
   Genes: Lelliottia_amnigena_S13_bc13__testmultiplegenomes.RAST.CDS.3514

21. Ribokinase, EC 2.7.1.15
   ATP + D-ribose → ADP + H+ + alpha-D-Ribose 5-phosphate  (cytosol)
   Genes: Lelliottia_amnigena_S13_bc13__testmultiplegenomes.RAST.CDS.3904

22. D-Ribulokinase
   ATP + D-ribulose → ADP + H+ + D-ribulose 5-phosphate(2-)  (cytosol)
   Genes: Lelliottia_amnigena_S13_bc13__testmultiplegenomes.RAST.CDS.3151

23. L-ribulokinase (L-ribulose), EC 2.7.1.16
   ATP + L-Ribulose → ADP + H+ + L-Ribulose 5-phosphate  (cytosol)
   Genes: Lelliottia_amnigena_S13_bc13__testmultiplegenomes.RAST.CDS.3151

24. Xylulokinase, EC 2.7.1.17
   ATP + D-xylulose → ADP + H+ + D-xylulose 5-phosphate(2-)  (cytosol)
   Genes: Lelliottia_amnigena_S13_bc13__testmultiplegenomes.RAST.CDS.3669

Genes: Lelliottia_amnigena_S13_bc13__testmultiplegenomes.RAST.CDS.3904, Lelliottia_amnigena_S13_bc13__testmultiplegenomes.RAST.CDS.3230, Lelliottia_amnigena_S13_bc13__testmultiplegenomes.RAST.CDS.803, Lelliottia_amnigena_S13_bc13__testmultiplegenomes.RAST.CDS.4842, Lelliottia_amnigena_S13_bc13__testmultiplegenomes.RAST.CDS.409, Lelliottia_amnigena_S13_bc13__testmultiplegenomes.RAST.CDS.408, Lelliottia_amnigena_S13_bc13__testmultiplegenomes.RAST.CDS.802, Lelliottia_amnigena_S13_bc13__testmultiplegenomes.RAST.CDS.2395, Lelliottia_amnigena_S13_bc13__testmultiplegenomes.RAST.CDS.2394, Lelliottia_amnigena_S13_bc13__testmultiplegenomes.RAST.CDS.3079, Lelliottia_amnigena_S13_bc13__testmultiplegenomes.RAST.CDS.3080, Lelliottia_amnigena_S13_bc13__testmultiplegenomes.RAST.CDS.505, Lelliottia_amnigena_S13_bc13__testmultiplegenomes.RAST.CDS.4238, Lelliottia_amnigena_S13_bc13__testmultiplegenomes.RAST.CDS.3987, Lelliottia_amnigena_S13_bc13__testmultiplegenomes.RAST.CDS.2490, Lelliottia_amnigena_S13_bc13__testmultiplegenomes.RAST.CDS.3228, Lelliottia_amnigena_S13_bc13__testmultiplegenomes.RAST.CDS.904, Lelliottia_amnigena_S13_bc13__testmultiplegenomes.RAST.CDS.905, Lelliottia_amnigena_S13_bc13__testmultiplegenomes.RAST.CDS.3514, Lelliottia_amnigena_S13_bc13__testmultiplegenomes.RAST.CDS.3151, Lelliottia_amnigena_S13_bc13__testmultiplegenomes.RAST.CDS.4296, Lelliottia_amnigena_S13_bc13__testmultiplegenomes.RAST.CDS.4847, Lelliottia_amnigena_S13_bc13__testmultiplegenomes.RAST.CDS.144, Lelliottia_amnigena_S13_bc13__testmultiplegenomes.RAST.CDS.3196, Lelliottia_amnigena_S13_bc13__testmultiplegenomes.RAST.CDS.143, Lelliottia_amnigena_S13_bc13__testmultiplegenomes.RAST.CDS.4839, Lelliottia_amnigena_S13_bc13__testmultiplegenomes.RAST.CDS.246, Lelliottia_amnigena_S13_bc13__testmultiplegenomes.RAST.CDS.245, Lelliottia_amnigena_S13_bc13__testmultiplegenomes.RAST.CDS.3669

Subsystem: Pentose phosphate pathway